L-isoleucine biosynthesis in Silvimonas terrae

Class: Amino-acid biosynthesis. Proteins placed by automatic annotation (unreviewed entries).

Sub-pathway: 2-oxobutanoate from L-threonine
Step 1 of 1: threonine ammonia-lyase (EC 4.3.1.19). Genes: ilvA (HNQ50_002792, A0A840RFE2)
  L-threonine = 2-oxobutanoate + NH4(+) [RHEA:22108]

Sub-pathway: L-isoleucine from 2-oxobutanoate
Step 1 of 4: acetolactate synthase (EC 2.2.1.6). Genes: HNQ50_004016 (A0A840RM45), HNQ50_004015 (A0A840RMD7)
  2 pyruvate + H(+) = (2S)-2-acetolactate + CO2 [RHEA:25249]
Step 2 of 4: ketol-acid reductoisomerase (NADP(+)) (EC 1.1.1.86); ketol-acid reductoisomerase [NAD(P)(+)] (EC 1.1.1.383). Genes: ilvC (HNQ50_004014, A0A840RL99)
  (2R)-2,3-dihydroxy-3-methylbutanoate + NADP(+) = (2S)-2-acetolactate + NADPH + H(+) [RHEA:22068]
  (2R,3R)-2,3-dihydroxy-3-methylpentanoate + NADP(+) = (S)-2-ethyl-2-hydroxy-3-oxobutanoate + NADPH + H(+) [RHEA:13493]
Step 3 of 4: dihydroxy-acid dehydratase (EC 4.2.1.9). Genes: HNQ50_000584 (A0A840RBB8)
  (2R)-2,3-dihydroxy-3-methylbutanoate = 3-methyl-2-oxobutanoate + H2O [RHEA:24809]
Step 3 of 4: dihydroxy-acid dehydratase (EC 4.2.1.9). Genes: ilvD (HNQ50_002183, A0A840RGN5)
  (2R)-2,3-dihydroxy-3-methylbutanoate = 3-methyl-2-oxobutanoate + H2O [RHEA:24809]
  (2R,3R)-2,3-dihydroxy-3-methylpentanoate = (S)-3-methyl-2-oxopentanoate + H2O [RHEA:27694]
Step 4 of 4: branched-chain-amino-acid transaminase (EC 2.6.1.42). Genes: ilvE (HNQ50_003319, A0A840RGX1)
  L-leucine + 2-oxoglutarate = 4-methyl-2-oxopentanoate + L-glutamate [RHEA:18321]
  L-valine + 2-oxoglutarate = 3-methyl-2-oxobutanoate + L-glutamate [RHEA:24813]
  L-isoleucine + 2-oxoglutarate = (S)-3-methyl-2-oxopentanoate + L-glutamate [RHEA:24801]
